MapMan bin: Amino acid metabolism > biosynthesis > aspartate family > aspartate-derived amino acids > lysine
Species: Spirodela polyrhiza
Database: MapMan bin assignment (PLAZA 5.0)
Identifier: 4.1.2.2.3
Parent bin: Amino acid metabolism > biosynthesis > aspartate family > aspartate-derived amino acids
Child terms with annotated genes: Amino acid metabolism > biosynthesis > aspartate family > aspartate-derived amino acids > lysine > hydroxy-tetrahydrodihydrodipicolinate synthase (1); Amino acid metabolism > biosynthesis > aspartate family > aspartate-derived amino acids > lysine > hydroxy-tetrahydrodihydrodipicolinate reductase (1); Amino acid metabolism > biosynthesis > aspartate family > aspartate-derived amino acids > lysine > LL-diaminopimelate aminotransferase (1); Amino acid metabolism > biosynthesis > aspartate family > aspartate-derived amino acids > lysine > diaminopimelate epimerase (1); Amino acid metabolism > biosynthesis > aspartate family > aspartate-derived amino acids > lysine > diaminopimelate decarboxylase (1)

Amino acid metabolism > biosynthesis > aspartate family > aspartate-derived amino acids > lysine > hydroxy-tetrahydrodihydrodipicolinate synthase (1):
Spipo14G0040500

Amino acid metabolism > biosynthesis > aspartate family > aspartate-derived amino acids > lysine > hydroxy-tetrahydrodihydrodipicolinate reductase (1):
Spipo3G0087300

Amino acid metabolism > biosynthesis > aspartate family > aspartate-derived amino acids > lysine > LL-diaminopimelate aminotransferase (1):
- Spipo3G0089200

Amino acid metabolism > biosynthesis > aspartate family > aspartate-derived amino acids > lysine > diaminopimelate epimerase (1):
Spipo23G0024900

Amino acid metabolism > biosynthesis > aspartate family > aspartate-derived amino acids > lysine > diaminopimelate decarboxylase (1):
Spipo8G0054200
